leucopelargonidin and leucocyanidin biosynthesis

Organism: Lactuca sativa
Source: LettuceCyc enzyme list, placed on PMN pathways by enzyme name (computationally predicted pathway/genome database)

Identifier: PWY1F-823
Pathway class: Leucoanthocyanidin (flavan-3,4-diols) Biosynthesis
Linked pathways: proanthocyanidins biosynthesis from flavanols -> anthocyanin biosynthesis; (2R,3S,4S)-leucocyanidin -> proanthocyanidins biosynthesis from flavanols -> anthocyanin biosynthesis; (2R,3S,4S)-leucopelargonidin -> proanthocyanidins biosynthesis from flavanols -> anthocyanin biosynthesis; (+)-dihydrokaempferol -> flavonoid biosynthesis; (2S)-naringenin -> flavonoid biosynthesis
Evidence in the reference record: experimental
References: PMID 12828368, 12435592, 15720617, 11402179, 11287230, 10504566, 10536025, 8223617, 8685272, 11030432

Summary (from the reference record of this pathway):
General background: Leucoanthocyanidins such as leucopelargonidin and leucocyanidin are colorless intermediates in the biosynthetic course to build up the corresponding colored anthocyanins (anthocyanin biosynthesis) [PMID 12828368]. Leucoanthocyanidins are compounds at a branch-point embedded in that metabolic sequence. They either can be oxidized to form anthocyanins or can be reduced to serve as precursors for catechins and proanthocyanins (proanthocyanidins biosynthesis from flavanols) [PMID 12435592] [PMID 15720617]. As such leucoanthocyanidins represent an important regulatory point to feed a range of flavonoid subclasses of diverse biological properties [PMID 11402179]. Flavonoids are extensively modified by a number of reactions such as hydroxylation, methylation, glycosylation and acylation. The hydroxylation of the flavonoid B-ring at the 3',4' or 5' position leads to a variety of flavonoids contributing to different colors of flowers and seeds [PMID 11287230]. The monohydroxylated leucopelargonidin and the dihydroxylated leucocyanidin give rise to anthocyanins adding red/pink colors to a broad variety of plants, including Arabidopsis thaliana [PMID 10504566] [PMID 10536025]. About the pathway: Leucopelargonidin and leucocyanidin derive from dihydrokaempferol and dihydroquercetin, respectively which, in turn are either formed by a Fe2+/oxoglutarate-dependent hydroxylation of naringenin to generate dihydrokaempferol and eriodictyol to make dihydroquercetin [PMID 8223617] [PMID 8685272] or a cytochrome P450-dependent monooxygenase (flavonoid 3'hydroxylase) which hydroxylates dihydrokaempferol to form dihydroquercetin [PMID 11030432]. The discernible step in the biosynthetic route towards leucoanthocyanidins is the stereospecific reduction of (2R,3R)-dihydroflavonols carried out by dihydroflavonol 4-reductase. The enzyme exhibits a pronounced substrate specificity which determines a visible pattern of anthocyanins, catechins and proanthocyanidins indicative for certain species [PMID 12435592]. The lack of the B-ring modifying enzyme flavonoid 3',5'-hydroxylase catalyzing the formation of 3',4',5'-pentahydroxylated compounds and derivatives thereof (e.g. dihydromyricetin) in Arabidopsis [PMID 10536025] prevents the biosynthesis of the glucosylated anthocyanidins delphinidin, petunidin and malvidin, contributing to the blue/violet colors in plants (compare leucodelphinidin biosynthesis).

Steps:
1. (+)-dihydrokaempferol + NADPH + dioxygen => (+)-taxifolin + NADP+ + H2O (EC 1.14.13.21; RXN-525)
   enzyme: flavonoid 3'-monooxygenase, encoded by LSAT_1_V5_GN_4_3360, LSAT_1_V5_GN_4_171301, LSAT_1_V5_GN_5_22780, LSAT_1_V5_GN_5_23101, LSAT_1_V5_GN_5_136321, LSAT_1_V5_GN_5_22340, LSAT_1_V5_GN_7_561, LSAT_1_V5_GN_1_16981, LSAT_1_V5_GN_1_14641
2. (2S)-eriodictyol + dioxygen + 2-oxoglutarate => (+)-taxifolin + CO2 + succinate (EC 1.14.11.9; RXN-7775)
   no enzyme is linked to this step in the database
3. (+)-taxifolin + NADPH + 2 H+ => (2R,3S,4S)-leucocyanidin + NADP+ (EC 1.1.1.219; RXN-600)
   enzyme: dihydroflavonol 4-reductase, encoded by LSAT_1_V5_GN_2_29960, LSAT_1_V5_GN_9_95020, LSAT_1_V5_GN_8_127980, LSAT_1_V5_GN_6_37041
   enzyme: dihydroquercetin 4-reductase, encoded by LSAT_1_V5_GN_2_77261
   follows step 1
4. (+)-dihydrokaempferol + NADPH + H+ => (2R,3S,4S)-leucopelargonidin + NADP+ (EC 1.1.1.219; DIHYDROKAEMPFEROL-4-REDUCTASE-RXN)
   no enzyme is linked to this step in the database

Genes (14): LSAT_1_V5_GN_4_3360, LSAT_1_V5_GN_4_171301, LSAT_1_V5_GN_5_22780, LSAT_1_V5_GN_5_23101, LSAT_1_V5_GN_5_136321, LSAT_1_V5_GN_5_22340, LSAT_1_V5_GN_7_561, LSAT_1_V5_GN_1_16981, LSAT_1_V5_GN_1_14641, LSAT_1_V5_GN_2_29960, LSAT_1_V5_GN_2_77261, LSAT_1_V5_GN_9_95020, LSAT_1_V5_GN_8_127980, LSAT_1_V5_GN_6_37041
